# DNA replication - Burkholderia diffusa
KEGG pathway bdf03030
Organism: Burkholderia diffusa (Prokaryotes > Bacteria > Betaproteobacteria > Burkholderia)
Projected from a reference pathway through KEGG orthologs, so not all of it need apply to this organism.
Class: Genetic Information Processing > Replication and repair

A complex network of interacting proteins and enzymes is required for DNA replication. Generally, DNA replication follows a multistep enzymatic pathway. At the DNA replication fork, a DNA helicase (DnaB or MCM complex) precedes the DNA synthetic machinery and unwinds the duplex parental DNA in cooperation with the SSB or RPA. On the leading strand, replication occurs continuously in a 5 to 3 direction, whereas on the lagging strand, DNA replication occurs discontinuously by synthesis and joining of short Okazaki fragments. In prokaryotes, the leading strand replication apparatus consists of a DNA polymerase (pol III core), a sliding clamp (beta), and a clamp loader (gamma delta complex). The DNA primase (DnaG) is needed to form RNA primers. Normally, during replication of the lagging-strand DNA template, an RNA primer is removed either by an RNase H or by the 5 to 3 exonuclease activity of DNA pol I, and the DNA ligase joins the Okazaki fragments. In eukaryotes, three DNA polymerases (alpha, delta, and epsilon) have been identified. DNA primase forms a permanent complex with DNA polymerase alpha. PCNA and RFC function as a clamp and a clamp loader. FEN 1 and RNase H1 remove the RNA from the Okazaki fragments and DNA ligase I joins the DNA.

## Genes
- WI26_05885: DNA polymerase III subunit epsilon [K02342; EC 2.7.7.7]
- WI26_04500: DNA polymerase III subunit epsilon [K02342; EC 2.7.7.7]
- WI26_26495: DNA polymerase III subunit epsilon [K02342; EC 2.7.7.7]
- dnaE (WI26_11235): DNA polymerase III subunit alpha [K02337; EC 2.7.7.7]
- WI26_08645: DNA polymerase III subunit gamma/tau [K02343; EC 2.7.7.7]
- WI26_08970: DNA polymerase III subunit delta' [K02341; EC 2.7.7.7]
- WI26_02785: DNA polymerase III subunit delta [K02340; EC 2.7.7.7]
- WI26_11900: DNA polymerase III subunit chi [K02339; EC 2.7.7.7]
- WI26_00010: DNA polymerase III subunit beta [K02338; EC 2.7.7.7]
- WI26_08860: replicative DNA helicase [K02314; EC 5.6.2.3]
- WI26_22845: replicative DNA helicase [K02314; EC 5.6.2.3]
- WI26_18220: DNA primase [K02316; EC 2.7.7.101]
- WI26_13390: single-stranded DNA-binding protein [K03111]
- rnhA (WI26_05890): ribonuclease H [K03469; EC 3.1.26.4]
- WI26_09510: ribonuclease HII [K03470; EC 3.1.26.4]
- WI26_18115: DNA polymerase I [K02335; EC 2.7.7.7]
- ligA (WI26_09605): aromatic ring-opening dioxygenase LigA [K01972; EC 6.5.1.2]
